Oxidative phosphorylation in Cryptosporidium parvum

Class: Energy metabolism. Proteins placed by automatic annotation (unreviewed entries).

Member: cytochrome-c oxidase (EC 7.1.1.9). Genes: Q6WL82
  4 Fe(II)-[cytochrome c] + O2 + 8 H(+)(in) = 4 Fe(III)-[cytochrome c] + 2 H2O + 4 H(+)(out) [RHEA:11436]
